A KEGG organism pathway
Organism: Cyanistes caeruleus (blue tit) (Eukaryotes > Animals > Birds > Passeriformes)
Derived from the reference map by orthology, which does not show that the pathway is active here.

## Reaction sequence 1
Step 1: AMP => IMP. AMP + H2O <=> IMP + Ammonia (R00181, EC 3.5.4.6). Catalysed by AMP deaminase: AMPD3 (111930529), 111943700, AMPD1 (111939728).
Step 2: IMP => Inosine. IMP + H2O <=> Inosine + Orthophosphate (R01126, EC 3.1.3.5). Catalysed by 5'-nucleotidase: NT5C2 (111931274), 111930760, NT5M (111936139), NT5C1A (111939134), NT5C1B (111942928), NT5C (111937326), 111938924; 5'-nucleotidase: NT5E (111926014).
Step 3: From the substrate of step 1: AMP => Adenosine. AMP + H2O <=> Adenosine + Orthophosphate (R00183, EC 3.1.3.5). Catalysed by 5'-nucleotidase: NT5C2, 111930760, NT5M, NT5C1A, NT5C1B, NT5C, 111938924; 5'-nucleotidase: NT5E.
Step 4: Adenosine => Inosine. Adenosine + H2O <=> Inosine + Ammonia (R01560, EC 3.5.4.4). Catalysed by adenosine deaminase: ADA (111938241); purine-nucleoside/S-methyl-5'-thioadenosine phosphorylase / adenosine deaminase: LACC1 (111935976); adenosine deaminase CECR1: ADA2 (111928030).
Step 5: Inosine <=> Hypoxanthine. Inosine + Orthophosphate <=> Hypoxanthine + alpha-D-Ribose 1-phosphate (R01863, EC 2.4.2.1). Catalysed by purine-nucleoside phosphorylase: PNP (111946069); purine-nucleoside/S-methyl-5'-thioadenosine phosphorylase / adenosine deaminase: LACC1.
Step 6: Hypoxanthine => Xanthine. Hypoxanthine + NAD+ + H2O <=> Xanthine + NADH + H+ (R01768, EC 1.17.1.4). Catalysed by xanthine dehydrogenase/oxidase: XDH (111926289). Alternatively: Hypoxanthine + Oxygen + H2O <=> Xanthine + Hydrogen peroxide (R01769, EC 1.17.3.2). Catalysed by xanthine dehydrogenase/oxidase: XDH.
Step 7: Xanthine => Urate. Xanthine + NAD+ + H2O <=> Urate + NADH + H+ (R02103, EC 1.17.1.4). Catalysed by xanthine dehydrogenase/oxidase: XDH. Alternatively: Xanthine + H2O + Oxygen <=> Urate + Hydrogen peroxide (R02107, EC 1.17.3.2). Catalysed by xanthine dehydrogenase/oxidase: XDH.

## Reaction sequence 2
Step 1: IMP => N6-(1,2-Dicarboxyethyl)-AMP. GTP + IMP + L-Aspartate <=> GDP + Orthophosphate + N6-(1,2-Dicarboxyethyl)-AMP (R01135, EC 6.3.4.4). Catalysed by adenylosuccinate synthase: ADSS1 (111929761), ADSS2 (111927587).
Step 2: N6-(1,2-Dicarboxyethyl)-AMP => AMP. N6-(1,2-Dicarboxyethyl)-AMP <=> Fumarate + AMP (R01083, EC 4.3.2.2). Catalysed by adenylosuccinate lyase: ADSL (111934743).
Step 3: AMP <=> ADP. ATP + AMP <=> 2 ADP (R00127, EC 2.7.4.3). Catalysed by adenylate kinase: AK5 (111933163), AK7 (111929546), AK4 (111932886), AK1 (111936952), AK8 (111937021), AK2 (111944897); adenylate kinase: AK6 (111941598); adenylate/nucleoside-diphosphate kinase: AK9 (111927142). Alternatively: Nucleoside triphosphate + AMP <=> NDP + ADP (R00333, EC 2.7.4.10). Catalysed by nucleoside-triphosphate--adenylate kinase: AK3 (111940769).
Step 4: ADP <=> ATP. ATP + NDP <=> ADP + Nucleoside triphosphate (R00331, EC 2.7.4.6). Catalysed by nucleoside-diphosphate kinase: NME7 (111945342), NME6 (111923207), NME2 (111937560), NME3 (111935863), 111922165, 111944287, 111937368; adenylate/nucleoside-diphosphate kinase: AK9.

## Reaction sequence 3
Step 1: IMP => Xanthosine 5'-phosphate. IMP + NAD+ + H2O <=> Xanthosine 5'-phosphate + NADH + H+ (R01130, EC 1.1.1.205). Catalysed by IMP dehydrogenase: IMPDH2 (111935025).
Step 2: Xanthosine 5'-phosphate => GMP. ATP + Xanthosine 5'-phosphate + Ammonia <=> AMP + Diphosphate + GMP (R01230, EC 6.3.5.2). Catalysed by GMP synthase (glutamine-hydrolysing): GMPS (111933584). Alternatively: ATP + Xanthosine 5'-phosphate + L-Glutamine + H2O <=> AMP + Diphosphate + GMP + L-Glutamate (R01231, EC 6.3.5.2). Catalysed by GMP synthase (glutamine-hydrolysing): GMPS.
Step 3: GMP <=> GDP. ATP + GMP <=> ADP + GDP (R00332, EC 2.7.4.8). Catalysed by guanylate kinase: GUK1 (111925564).
Step 4: GDP <=> GTP. ATP + GDP <=> ADP + GTP (R00330, EC 2.7.4.6). Catalysed by nucleoside-diphosphate kinase: NME7, NME6, NME2, NME3, 111922165, 111944287, 111937368; adenylate/nucleoside-diphosphate kinase: AK9.

## Reaction sequence 4
Step 1: GMP => Guanosine. GMP + H2O <=> Guanosine + Orthophosphate (R01227, EC 3.1.3.5). Catalysed by 5'-nucleotidase: NT5C2, 111930760, NT5M, NT5C1A, NT5C1B, NT5C, 111938924; 5'-nucleotidase: NT5E.
Step 2: Guanosine <=> Guanine. Guanosine + Orthophosphate <=> Guanine + alpha-D-Ribose 1-phosphate (R02147, EC 2.4.2.1). Catalysed by purine-nucleoside phosphorylase: PNP; purine-nucleoside/S-methyl-5'-thioadenosine phosphorylase / adenosine deaminase: LACC1.
Step 3: Guanine => Xanthine. Guanine + H2O <=> Xanthine + Ammonia (R01676, EC 3.5.4.3). Catalysed by guanine deaminase: GDA (111941607).
Step 4: Xanthine => Urate. Reaction R02103 (XDH), as in step 7 of reaction sequence 1. Alternatively: Reaction R02107 (XDH), as in step 7 of reaction sequence 1.

## Reaction sequence 5
Step 1: ADP => dADP. dADP + Thioredoxin disulfide + H2O <=> Thioredoxin + ADP (R02017, EC 1.17.4.1). Catalysed by ribonucleoside-diphosphate reductase subunit M1: RRM1 (111943781); ribonucleoside-diphosphate reductase subunit M2: RRM2B (111924489), RRM2 (111926052).
Step 2: dADP <=> dATP. ATP + dADP <=> ADP + dATP (R01137, EC 2.7.4.6). Catalysed by nucleoside-diphosphate kinase: NME7, NME6, NME2, NME3, 111922165, 111944287, 111937368; adenylate/nucleoside-diphosphate kinase: AK9.
Step 3: New starting compound: GDP => dGDP. dGDP + Thioredoxin disulfide + H2O <=> GDP + Thioredoxin (R02019, EC 1.17.4.1). Catalysed by ribonucleoside-diphosphate reductase subunit M1: RRM1; ribonucleoside-diphosphate reductase subunit M2: RRM2B, RRM2.
Step 4: dGDP <=> dGTP. ATP + dGDP <=> ADP + dGTP (R01857, EC 2.7.4.6). Catalysed by nucleoside-diphosphate kinase: NME7, NME6, NME2, NME3, 111922165, 111944287, 111937368; adenylate/nucleoside-diphosphate kinase: AK9.
Step 5: New starting compound: CDP => dCDP. dCDP + Thioredoxin disulfide + H2O <=> Thioredoxin + CDP (R02024, EC 1.17.4.1). Catalysed by ribonucleoside-diphosphate reductase subunit M1: RRM1; ribonucleoside-diphosphate reductase subunit M2: RRM2B, RRM2.
Step 6: dCDP => dCTP. ATP + dCDP <=> ADP + dCTP (R02326, EC 2.7.4.6). Catalysed by nucleoside-diphosphate kinase: NME7, NME6, NME2, NME3, 111922165, 111944287, 111937368; adenylate/nucleoside-diphosphate kinase: AK9.
Step 7: New starting compound: UDP => dUDP. dUDP + Thioredoxin disulfide + H2O <=> Thioredoxin + UDP (R02018, EC 1.17.4.1). Catalysed by ribonucleoside-diphosphate reductase subunit M1: RRM1; ribonucleoside-diphosphate reductase subunit M2: RRM2B, RRM2.
Step 8: dUDP => dUTP. ATP + dUDP <=> ADP + dUTP (R02331, EC 2.7.4.6). Catalysed by nucleoside-diphosphate kinase: NME7, NME6, NME2, NME3, 111922165, 111944287, 111937368; adenylate/nucleoside-diphosphate kinase: AK9.

## Reaction sequence 6 (genes listed for only part of it)
Step 1: 5-Phospho-alpha-D-ribose 1-diphosphate + L-Glutamine => 5-Phosphoribosylamine. 5-Phosphoribosylamine + Diphosphate + L-Glutamate <=> L-Glutamine + 5-Phospho-alpha-D-ribose 1-diphosphate + H2O (R01072, EC 2.4.2.14). Catalysed by amidophosphoribosyltransferase: PPAT (111928438).
Step 2: 5-Phosphoribosylamine => 5'-Phosphoribosylglycinamide. ATP + 5-Phosphoribosylamine + Glycine <=> ADP + Orthophosphate + 5'-Phosphoribosylglycinamide (R04144, EC 6.3.4.13). Catalysed by phosphoribosylamine--glycine ligase / phosphoribosylglycinamide formyltransferase / phosphoribosylformylglycinamidine cyclo-ligase: GART (111928826), 111928969.
Step 3: 5'-Phosphoribosylglycinamide => 5'-Phosphoribosyl-N-formylglycinamide. 10-Formyltetrahydrofolate + 5'-Phosphoribosylglycinamide <=> Tetrahydrofolate + 5'-Phosphoribosyl-N-formylglycinamide (R04325, EC 2.1.2.2). Catalysed by phosphoribosylamine--glycine ligase / phosphoribosylglycinamide formyltransferase / phosphoribosylformylglycinamidine cyclo-ligase: GART, 111928969.
Step 4: 5'-Phosphoribosyl-N-formylglycinamide => 2-(Formamido)-N1-(5'-phosphoribosyl)acetamidine. Reaction R04463. No gene is listed for this step.
Step 5: 2-(Formamido)-N1-(5'-phosphoribosyl)acetamidine => Aminoimidazole ribotide. ATP + 2-(Formamido)-N1-(5'-phosphoribosyl)acetamidine <=> ADP + Orthophosphate + Aminoimidazole ribotide (R04208, EC 6.3.3.1). Catalysed by phosphoribosylamine--glycine ligase / phosphoribosylglycinamide formyltransferase / phosphoribosylformylglycinamidine cyclo-ligase: GART, 111928969.
Step 6: Aminoimidazole ribotide => 5-Carboxyamino-1-(5-phospho-D-ribosyl)imidazole. Reaction R07404. No gene is listed for this step.
Step 7: 5-Carboxyamino-1-(5-phospho-D-ribosyl)imidazole <=> 1-(5-Phospho-D-ribosyl)-5-amino-4-imidazolecarboxylate. Reaction R07405. No gene is listed for this step.
- Alternative to steps 6-7: Aminoimidazole ribotide <=> 1-(5-Phospho-D-ribosyl)-5-amino-4-imidazolecarboxylate. 1-(5-Phospho-D-ribosyl)-5-amino-4-imidazolecarboxylate <=> Aminoimidazole ribotide + CO2 (R04209, EC 4.1.1.21). Catalysed by phosphoribosylaminoimidazole carboxylase / phosphoribosylaminoimidazole-succinocarboxamide synthase: PAICS (111928009), 111928008.
Step 8: 1-(5-Phospho-D-ribosyl)-5-amino-4-imidazolecarboxylate <=> 1-(5'-Phosphoribosyl)-5-amino-4-(N-succinocarboxamide)-imidazole. ATP + 1-(5-Phospho-D-ribosyl)-5-amino-4-imidazolecarboxylate + L-Aspartate <=> ADP + Orthophosphate + 1-(5'-Phosphoribosyl)-5-amino-4-(N-succinocarboxamide)-imidazole (R04591, EC 6.3.2.6). Catalysed by phosphoribosylaminoimidazole carboxylase / phosphoribosylaminoimidazole-succinocarboxamide synthase: PAICS, 111928008.
Step 9: 1-(5'-Phosphoribosyl)-5-amino-4-(N-succinocarboxamide)-imidazole <=> 1-(5'-Phosphoribosyl)-5-amino-4-imidazolecarboxamide. 1-(5'-Phosphoribosyl)-5-amino-4-(N-succinocarboxamide)-imidazole <=> Fumarate + 1-(5'-Phosphoribosyl)-5-amino-4-imidazolecarboxamide (R04559, EC 4.3.2.2). Catalysed by adenylosuccinate lyase: ADSL.
Step 10: 1-(5'-Phosphoribosyl)-5-amino-4-imidazolecarboxamide => 1-(5'-Phosphoribosyl)-5-formamido-4-imidazolecarboxamide. 10-Formyltetrahydrofolate + 1-(5'-Phosphoribosyl)-5-amino-4-imidazolecarboxamide <=> Tetrahydrofolate + 1-(5'-Phosphoribosyl)-5-formamido-4-imidazolecarboxamide (R04560, EC 2.1.2.3). Catalysed by phosphoribosylaminoimidazolecarboxamide formyltransferase / IMP cyclohydrolase: ATIC (111931694).
Step 11: 1-(5'-Phosphoribosyl)-5-formamido-4-imidazolecarboxamide <=> IMP. IMP + H2O <=> 1-(5'-Phosphoribosyl)-5-formamido-4-imidazolecarboxamide (R01127, EC 3.5.4.10). Catalysed by phosphoribosylaminoimidazolecarboxamide formyltransferase / IMP cyclohydrolase: ATIC.

## Further reactions
- Urate => 5-Hydroxyisourate. Urate + Oxygen + H2O <=> 5-Hydroxyisourate + Hydrogen peroxide (R02106, EC 1.7.3.3). Catalysed by urate oxidase: 111932859.
- 5-Hydroxyisourate => 5-Hydroxy-2-oxo-4-ureido-2,5-dihydro-1H-imidazole-5-carboxylate. 5-Hydroxyisourate + H2O <=> 5-Hydroxy-2-oxo-4-ureido-2,5-dihydro-1H-imidazole-5-carboxylate (R06601, EC 3.5.2.17). Catalysed by 5-hydroxyisourate hydrolase: 111934392.
- D-Ribose 5-phosphate => 5-Phospho-alpha-D-ribose 1-diphosphate. ATP + D-Ribose 5-phosphate <=> AMP + 5-Phospho-alpha-D-ribose 1-diphosphate (R01049, EC 2.7.6.1). Catalysed by ribose-phosphate pyrophosphokinase: PRPS2 (111922814), PRPS1 (111941923).
- 1-(5'-Phosphoribosyl)-5-amino-4-imidazolecarboxamide <=> 5-Amino-4-imidazolecarboxyamide. 1-(5'-Phosphoribosyl)-5-amino-4-imidazolecarboxamide + Diphosphate <=> 5-Amino-4-imidazolecarboxyamide + 5-Phospho-alpha-D-ribose 1-diphosphate (R04378, EC 2.4.2.7). Catalysed by adenine phosphoribosyltransferase: APRT (111934405).
- Hypoxanthine => IMP. IMP + Diphosphate <=> Hypoxanthine + 5-Phospho-alpha-D-ribose 1-diphosphate (R01132, EC 2.4.2.8). Catalysed by hypoxanthine phosphoribosyltransferase: HPRT1 (111928740), 111922220, 111922339.
- Adenine <=> Deoxyadenosine. Deoxyadenosine + Orthophosphate <=> Adenine + 2-Deoxy-D-ribose 1-phosphate (R02557, EC 2.4.2.1). Catalysed by purine-nucleoside phosphorylase: PNP.
- Deoxyadenosine => dAMP. ATP + Deoxyadenosine <=> ADP + dAMP (R02089, EC 2.7.1.76). Catalysed by deoxycitidine/deoxyadenosine/deoxyguanosine kinase: DCK (111929482), 111945349.
- dAMP <=> dADP. ATP + dAMP <=> ADP + dADP (R01547, EC 2.7.4.3). Catalysed by adenylate kinase: AK5, AK7, AK4, AK1, AK8, AK2; adenylate kinase: AK6; adenylate/nucleoside-diphosphate kinase: AK9.
- dAMP <=> Deoxyadenosine. dAMP + H2O <=> Deoxyadenosine + Orthophosphate (R02088, EC 3.1.3.5, 3.1.3.89). Catalysed by 5'-nucleotidase: NT5C2, 111930760, NT5M, NT5C1A, NT5C1B, NT5C, 111938924; 5'-deoxynucleotidase: HDDC2 (111927220); 5'-nucleotidase: NT5E.
- Deoxyadenosine => Deoxyinosine. Deoxyadenosine + H2O <=> Deoxyinosine + Ammonia (R02556, EC 3.5.4.4). Catalysed by adenosine deaminase: ADA; adenosine deaminase CECR1: ADA2.
- Deoxyinosine <=> Hypoxanthine. Deoxyinosine + Orthophosphate <=> Hypoxanthine + 2-Deoxy-D-ribose 1-phosphate (R02748, EC 2.4.2.1). Catalysed by purine-nucleoside phosphorylase: PNP.
- Adenine => 8-Hydroxyadenine. Adenine + NAD+ + H2O <=> 8-Hydroxyadenine + NADH + H+ (R12987, EC 1.17.1.4). Catalysed by xanthine dehydrogenase/oxidase: XDH.
- 8-Hydroxyadenine => 2,8-Dihydroxyadenine. 8-Hydroxyadenine + NAD+ + H2O <=> 2,8-Dihydroxyadenine + NADH + H+ (R12988, EC 1.17.1.4). Catalysed by xanthine dehydrogenase/oxidase: XDH.
- 8-Hydroxyadenine => 2,8-Dihydroxyadenine. 8-Hydroxyadenine + H2O + Oxygen <=> 2,8-Dihydroxyadenine + Hydrogen peroxide (R12990, EC 1.17.3.2). Catalysed by xanthine dehydrogenase/oxidase: XDH.
- Adenine => 8-Hydroxyadenine. Adenine + H2O + Oxygen <=> 8-Hydroxyadenine + Hydrogen peroxide (R12989, EC 1.17.3.2). Catalysed by xanthine dehydrogenase/oxidase: XDH.
- AMP <=> Adenine. AMP + Diphosphate <=> Adenine + 5-Phospho-alpha-D-ribose 1-diphosphate (R00190, EC 2.4.2.7). Catalysed by adenine phosphoribosyltransferase: APRT.
- Adenosine <=> AMP. ATP + Adenosine <=> ADP + AMP (R00185, EC 2.7.1.20). Catalysed by adenosine kinase: ADK (111931063).
- Adenosine <=> Adenine. Adenosine + Orthophosphate <=> Adenine + alpha-D-Ribose 1-phosphate (R01561, EC 2.4.2.1). Catalysed by purine-nucleoside phosphorylase: PNP; purine-nucleoside/S-methyl-5'-thioadenosine phosphorylase / adenosine deaminase: LACC1.
- Xanthine => Xanthosine 5'-phosphate. Xanthosine 5'-phosphate + Diphosphate <=> Xanthine + 5-Phospho-alpha-D-ribose 1-diphosphate (R02142, EC 2.4.2.8). Catalysed by hypoxanthine phosphoribosyltransferase: HPRT1, 111922220, 111922339.
- Xanthosine 5'-phosphate => Xanthosine. Xanthosine 5'-phosphate + H2O <=> Xanthosine + Orthophosphate (R02719, EC 3.1.3.5). Catalysed by 5'-nucleotidase: NT5C2, 111930760, NT5M, NT5C1A, NT5C1B, NT5C, 111938924; 5'-nucleotidase: NT5E.
- Xanthosine <=> Xanthine. Xanthosine + Orthophosphate <=> Xanthine + alpha-D-Ribose 1-phosphate (R02297, EC 2.4.2.1). Catalysed by purine-nucleoside phosphorylase: PNP.
- ADP => AMP. ADP + H2O <=> AMP + Orthophosphate (R00122, EC 3.6.1.5). Catalysed by apyrase: ENTPD1 (111931219), ENTPD8 (111936903), ENTPD3 (111923529).
- P1,P4-Bis(5'-adenosyl)tetraphosphate => ATP. P1,P4-Bis(5'-adenosyl)tetraphosphate + H2O <=> ATP + AMP (R00184, EC 3.6.1.17). Catalysed by bis(5'-nucleosidyl)-tetraphosphatase: NUDT2 (111941034).
- ATP => ADP. ATP + H2O <=> ADP + Orthophosphate (R00086, EC 3.6.1.15, 3.6.1.5, 3.6.1.-). Catalysed by adenosinetriphosphatase: ENTPD2 (111936884); apyrase: ENTPD1, ENTPD8, ENTPD3; nucleoside-triphosphatase: NTPCR (111927071).
- ATP => AMP. ATP + H2O <=> AMP + Diphosphate (R00087, EC 3.6.1.9). Catalysed by ectonucleotide pyrophosphatase/phosphodiesterase family member 1/3: ENPP1 (111927693), ENPP3 (111927694).
- ATP => 3',5'-Cyclic AMP. ATP <=> 3',5'-Cyclic AMP + Diphosphate (R00089, EC 4.6.1.1). Catalysed by adenylate cyclase 1: ADCY1 (111923918); adenylate cyclase 2: ADCY2 (111925673); adenylate cyclase 5: ADCY5 (111932249); adenylate cyclase 6: ADCY6 (111940536); adenylate cyclase 7: ADCY7 (111934618); adenylate cyclase 8: 111925137, ADCY8 (111925138); adenylate cyclase 9: ADCY9 (111935874).
- 3',5'-Cyclic AMP => AMP. 3',5'-Cyclic AMP + H2O <=> AMP (R00191, EC 3.1.4.17, 3.1.4.53). Catalysed by cAMP-specific phosphodiesterase 4: PDE4D (111941471), PDE4B (111932963), PDE4C (111940275); dual 3',5'-cyclic-AMP and -GMP phosphodiesterase 11: PDE11A (111932048); calcium/calmodulin-dependent 3',5'-cyclic nucleotide phosphodiesterase: PDE1A (111932028), PDE1C (111923690); cGMP-dependent 3',5'-cyclic phosphodiesterase: PDE2A (111941154); high affinity cAMP-specific 3',5'-cyclic phosphodiesterase 7: PDE7A (111924687), PDE7B (111926805); high affinity cAMP-specific and IBMX-insensitive 3',5'-cyclic phosphodiesterase 8: PDE8A (111934084), PDE8B (111941479); cAMP and cAMP-inhibited cGMP 3',5'-cyclic phosphodiesterase 10: PDE10A (111926935); cGMP-inhibited 3',5'-cyclic phosphodiesterase A: PDE3A (111923310).
- GMP => IMP. IMP + Ammonia + NADP+ <=> GMP + NADPH + H+ (R01134, EC 1.7.1.7). Catalysed by GMP reductase: GMPR (111923772).
- Guanine => GMP. GMP + Diphosphate <=> Guanine + 5-Phospho-alpha-D-ribose 1-diphosphate (R01229, EC 2.4.2.8). Catalysed by hypoxanthine phosphoribosyltransferase: HPRT1, 111922220, 111922339.
- GDP => GMP. GDP + H2O <=> GMP + Orthophosphate (R00328, EC 3.6.1.5, 3.6.1.6). Catalysed by apyrase: ENTPD1, ENTPD8, ENTPD3; ectonucleoside triphosphate diphosphohydrolase 5/6: ENTPD6 (111942216), ENTPD5 (111945531); soluble calcium-activated nucleotidase 1: CANT1 (111937476); ectonucleoside triphosphate diphosphohydrolase 4: ENTPD4 (111938755).
- dGTP => dGMP. dGTP + H2O <=> dGMP + Diphosphate (R01855, EC 3.6.1.-). Catalysed by XTP/dITP diphosphohydrolase: ITPA (111932664).
- dGMP <=> Deoxyguanosine. dGMP + H2O <=> Deoxyguanosine + Orthophosphate (R01968, EC 3.1.3.5, 3.1.3.89). Catalysed by 5'-nucleotidase: NT5C2, 111930760, NT5M, NT5C1A, NT5C1B, NT5C, 111938924; 5'-deoxynucleotidase: HDDC2; 5'-nucleotidase: NT5E.
- Deoxyguanosine <=> dGMP. ATP + Deoxyguanosine <=> ADP + dGMP (R01967, EC 2.7.1.113). Catalysed by deoxycitidine/deoxyadenosine/deoxyguanosine kinase: DCK, 111945349; deoxyguanosine kinase: DGUOK (111938881).
- dGMP <=> dGDP. ATP + dGMP <=> ADP + dGDP (R02090, EC 2.7.4.8). Catalysed by guanylate kinase: GUK1.
- N6-Succino-2-amino-2'-deoxyadenylate => dZMP. N6-Succino-2-amino-2'-deoxyadenylate <=> dZMP + Fumarate (R12851, EC 4.3.2.2). Catalysed by adenylosuccinate lyase: ADSL.
- dZMP => dZDP. dZMP + ATP <=> dZDP + ADP (R12852, EC 2.7.4.8). Catalysed by guanylate kinase: GUK1.
- dZDP => dZTP. dZDP + ATP <=> dZTP + ADP (R12853, EC 2.7.4.6). Catalysed by nucleoside-diphosphate kinase: NME7, NME6, NME2, NME3, 111922165, 111944287, 111937368.
- Deoxyguanosine <=> Guanine. Deoxyguanosine + Orthophosphate <=> Guanine + 2-Deoxy-D-ribose 1-phosphate (R01969, EC 2.4.2.1). Catalysed by purine-nucleoside phosphorylase: PNP.
- GTP => GDP. GTP + H2O <=> GDP + Orthophosphate (R00335, EC 3.6.1.5). Catalysed by apyrase: ENTPD1, ENTPD8, ENTPD3.
- GTP => GMP. GTP + H2O <=> GMP + Diphosphate (R00426, EC 3.6.1.9). Catalysed by ectonucleotide pyrophosphatase/phosphodiesterase family member 1/3: ENPP1, ENPP3.
- Guanosine 3'-diphosphate 5'-triphosphate <=> Guanosine 3',5'-bis(diphosphate). Guanosine 3'-diphosphate 5'-triphosphate + H2O <=> Guanosine 3',5'-bis(diphosphate) + Orthophosphate (R03409, EC 3.6.1.11). Catalysed by exopolyphosphatase: PRUNE1 (111939471).
- GTP => 3',5'-Cyclic GMP. GTP <=> 3',5'-Cyclic GMP + Diphosphate (R00434, EC 4.6.1.1, 4.6.1.2). Catalysed by adenylate cyclase 1: ADCY1; adenylate cyclase 2: ADCY2; adenylate cyclase 5: ADCY5; adenylate cyclase 6: ADCY6; adenylate cyclase 7: ADCY7; adenylate cyclase 8: 111925137, ADCY8; adenylate cyclase 9: ADCY9; guanylate cyclase soluble subunit alpha: GUCY1A2 (111924184), GUCY1A1 (111927848); guanylate cyclase soluble subunit beta: GUCY1B1 (111927850), 111933549; heat-stable enterotoxin receptor: GUCY2C (111934182); guanylate cyclase 2F: GUCY2F (111924707); atrial natriuretic peptide receptor 2: NPR2 (111940997), 111941232.
- 3',5'-Cyclic GMP => GMP. 3',5'-Cyclic GMP + H2O <=> GMP (R01234, EC 3.1.4.17, 3.1.4.35). Catalysed by dual 3',5'-cyclic-AMP and -GMP phosphodiesterase 11: PDE11A; calcium/calmodulin-dependent 3',5'-cyclic nucleotide phosphodiesterase: PDE1A, PDE1C; rod cGMP-specific 3',5'-cyclic phosphodiesterase subunit beta: PDE6B (111940890); cone cGMP-specific 3',5'-cyclic phosphodiesterase subunit alpha': PDE6C (111931189); retinal rod rhodopsin-sensitive cGMP 3',5'-cyclic phosphodiesterase subunit delta: PDE6D (111933419); retinal cone rhodopsin-sensitive cGMP 3',5'-cyclic phosphodiesterase subunit gamma: PDE6H (111930500); high affinity cGMP-specific 3',5'-cyclic phosphodiesterase 9: PDE9A (111927568); cGMP-specific 3',5'-cyclic phosphodiesterase: PDE5A (111929022); cGMP-dependent 3',5'-cyclic phosphodiesterase: PDE2A; cAMP and cAMP-inhibited cGMP 3',5'-cyclic phosphodiesterase 10: PDE10A; cGMP-inhibited 3',5'-cyclic phosphodiesterase A: PDE3A.
- GTP => P1,P4-Bis(5'-guanosyl) tetraphosphate. P1,P4-Bis(5'-guanosyl) tetraphosphate + H2O <=> GTP + GMP (R01232, EC 3.6.1.17). Catalysed by bis(5'-nucleosidyl)-tetraphosphatase: NUDT2.
- P1,P3-Bis(5'-adenosyl) triphosphate => ADP. P1,P3-Bis(5'-adenosyl) triphosphate + H2O <=> ADP + AMP (R00187, EC 3.6.1.29). Catalysed by bis(5'-adenosyl)-triphosphatase: FHIT (111935007); ectonucleotide pyrophosphatase/phosphodiesterase family member 4: ENPP4 (111927416).
- ITP => IDP. ITP + H2O <=> IDP + Orthophosphate (R00719, EC 3.6.1.5). Catalysed by apyrase: ENTPD1, ENTPD8, ENTPD3.
- IDP <=> ITP. ATP + IDP <=> ADP + ITP (R00722, EC 2.7.4.6). Catalysed by nucleoside-diphosphate kinase: NME7, NME6, NME2, NME3, 111922165, 111944287, 111937368; adenylate/nucleoside-diphosphate kinase: AK9.
- ITP => IMP. ITP + H2O <=> IMP + Diphosphate (R00720, EC 3.6.1.66). Catalysed by XTP/dITP diphosphohydrolase: ITPA.
- IDP => IMP. IDP + H2O <=> IMP + Orthophosphate (R00961, EC 3.6.1.5, 3.6.1.6). Catalysed by apyrase: ENTPD1, ENTPD8, ENTPD3; ectonucleoside triphosphate diphosphohydrolase 5/6: ENTPD6, ENTPD5; soluble calcium-activated nucleotidase 1: CANT1; ectonucleoside triphosphate diphosphohydrolase 4: ENTPD4.
- ADP-ribose => D-Ribose 5-phosphate. ADP-ribose + H2O <=> AMP + D-Ribose 5-phosphate (R01054, EC 3.6.1.13, 3.6.1.53). Catalysed by manganese-dependent ADP-ribose/CDP-alcohol diphosphatase: ADPRM (111937534); ADP-ribose diphosphatase / 8-oxo-dGDP phosphatase / ADP-D-ribose pyrophosphorylase: NUDT5 (111923119); ADP-ribose diphosphatase: NUDT9 (111928883).
- alpha-D-Ribose 1-phosphate <=> D-Ribose 5-phosphate (R01057, EC 5.4.2.2, 5.4.2.7). Catalysed by phosphoglucomutase: PGM1 (111932973); phosphoglucomutase / phosphopentomutase: PGM2 (111928110).
- P1,P4-Bis(5'-xanthosyl) tetraphosphate => XTP. P1,P4-Bis(5'-xanthosyl) tetraphosphate + H2O <=> XTP + Xanthosine 5'-phosphate (R02805, EC 3.6.1.17). Catalysed by bis(5'-nucleosidyl)-tetraphosphatase: NUDT2.
- XTP => Xanthosine 5'-phosphate. XTP + H2O <=> Xanthosine 5'-phosphate + Diphosphate (R02720, EC 3.6.1.66). Catalysed by XTP/dITP diphosphohydrolase: ITPA.
- dIDP <=> dITP. ATP + dIDP <=> ADP + dITP (R03530, EC 2.7.4.6). Catalysed by nucleoside-diphosphate kinase: NME7, NME6, NME2, NME3, 111922165, 111944287, 111937368; adenylate/nucleoside-diphosphate kinase: AK9.
- dITP => 2'-Deoxyinosine 5'-phosphate. dITP + H2O <=> 2'-Deoxyinosine 5'-phosphate + Diphosphate (R03531, EC 3.6.1.66). Catalysed by XTP/dITP diphosphohydrolase: ITPA.
- Sulfate => Adenylyl sulfate. ATP + Sulfate <=> Diphosphate + Adenylyl sulfate (R00529, EC 2.7.7.4). Catalysed by 3'-phosphoadenosine 5'-phosphosulfate synthase: PAPSS2 (111931635), PAPSS1 (111927764).
- Adenylyl sulfate => 3'-Phosphoadenylyl sulfate. ATP + Adenylyl sulfate <=> ADP + 3'-Phosphoadenylyl sulfate (R00509, EC 2.7.1.25). Catalysed by 3'-phosphoadenosine 5'-phosphosulfate synthase: PAPSS2, PAPSS1.

Name of this pathway: Purine metabolism - Cyanistes caeruleus (blue tit)
KEGG pathway ccae00230
Class: Metabolism > Nucleotide metabolism

## Modules complete in this genome
- Adenine ribonucleotide biosynthesis, IMP => ADP,ATP (M00049)
- Guanine ribonucleotide biosynthesis, IMP => GDP,GTP (M00050)
- Deoxyribonucleotide biosynthesis, ADP/GDP/CDP/UDP => dATP/dGTP/dCTP/dUTP (M00053)
- PRPP biosynthesis, ribose-5P => PRPP (M00005)
- Guanine ribonucleotide degradation, GMP => Urate (M00959)
- Adenine ribonucleotide degradation, AMP => Urate (M00958)
